AGORA2 Clostridium spiroforme DSM 1552: Pyrimidine catabolism
Organism: Clostridium spiroforme DSM 1552
6 reactions and 5 genes.

1. dCMP deaminase irreversible (DCMPDAi)
   dCMP + H2O + H+ → dUMP + Ammonium  (cytosol)
   Genes: 428126.7.peg.45

2. Deoxycytidine Deaminase (DCYTD), EC 3.5.4.5
   Deoxycytidine + H2O + H+ → Deoxyuridine + Ammonium  (cytosol)
   Genes: 428126.7.peg.1692
   Rhea 13436; KEGG R02485; MetaNetX MNXR97207

3. DUTP Diphosphatase (DUTPDP), EC 3.6.1.-, 3.6.1.23, 3.6.1.9
   dUTP + H2O → dUMP + H+ + Diphosphate  (cytosol)
   Genes: 428126.7.peg.2062
   Rhea 10251; KEGG R02100; MetaNetX MNXR97822

4. Cytidine Deaminase (CYTD), EC 3.5.4.5
   Cytidine + H2O + H+ → Ammonium + Uridine  (cytosol)
   Genes: 428126.7.peg.1692
   Rhea 16072; KEGG R01878; MetaNetX MNXR97039

5. Pyrimidine-Nucleoside Phosphorylase (Uracil) (PYNP2r), EC 2.4.2.2, 2.4.2.3
   phosphate + Uridine ⇌ alpha-D-Ribose 1-phosphate + uracil  (cytosol)
   Genes: 428126.7.peg.1 or 428126.7.peg.1721
   Rhea 24391; KEGG R01876; MetaNetX MNXR103377

6. pyrimidine nucleoside phosphorylase cytosine (PYNP1r), EC 2.4.2.2
   cytosine + alpha-D-Ribose 1-phosphate ⇌ Cytidine + phosphate  (cytosol)
   Genes: 428126.7.peg.1 or 428126.7.peg.1721
   MetaNetX MNXR4547